MapMan bin: Protein modification > lipidation > glycophosphatidylinositol (GPI) anchor addition > GPI pre-assembly > mannosyltransferase-II (PIG-V)
Species: Lonicera japonica
Database: MapMan bin assignment (PLAZA 5.0)
Identifier: 18.3.4.1.4
Parent bin: Protein modification > lipidation > glycophosphatidylinositol (GPI) anchor addition > GPI pre-assembly

Genes assigned to this bin (13):
- Lj9A102G3
- Lj9A108T0
- Lj9A97G16
- Lj9C99G0
- Lju1040C2G10
- Lju1680A2G13
- Lju1680A2G14
- Lju2253A0T6
- Lju357C0G0
- Lju366A0G8
- Lju963A1G2
- Lju963A2G3
- Lju963A4G1
